One subsystem of 16bestgem Nannochloropsis gaditana, a genome-scale metabolic model of Microchloropsis gaditana: 5 reactions and 22 genes.

reaction | equation | compartment | EC | gene rule | PMID
RXN-16094 | malonyl-CoA + linoleoyl-CoA + H+ => (11Z,14Z)-3-oxoicosadienoyl-CoA + CO2 + CoA | cytosol | - | (Naga_100003g8) or (Naga_100162g4 and Naga_100608g3 and Naga_100162g5 and Naga_100004g102 and Naga_100083g23) or (Naga_100297g2) or (Naga_100174g4) or (Naga_100020g80) or (Naga_100084g23) or (Naga_100162g5 and Naga_100162g4) or (Naga_100004g102) or (Naga_100399g1) or (Naga_100083g23) or (Naga_100017g49) or (Naga_100608g3) or (Naga_100162g5) or (Naga_100162g4) | -
RXN-16095 | (11Z,14Z)-3-oxoicosadienoyl-CoA + NADPH + H+ => (3R,11Z,14Z)-3-hydroxyicosadienoyl-CoA + NADP+ | cytosol | - | (Naga_100005g68) or (Naga_100013g49) or (Naga_100044g17) or (Naga_100004g168) or (Naga_100004g168 and Naga_100044g17) | -
RXN-16096 | (3R,11Z,14Z)-3-hydroxyicosadienoyl-CoA => (2E,11Z,14Z)-icosatrienoyl-CoA + H2O | cytosol | - | (Naga_100091g10) or (Naga_100123g17) | -
RXN-16097 | (2E,11Z,14Z)-icosatrienoyl-CoA + NADPH + H+ => (11Z,14Z)-icosadienoyl-CoA + NADP+ | cytosol | - | (Naga_100485g3) or (Naga_100238g1) | -
di-homo-γ-linolenate Δ5 desaturase | a [glycerolipid]-di-homo-γ-linolenate + 2 a ferrocytochrome b5 + dioxygen + 2 H+ => a [glycerolipid]-arachidonate + 2 a ferricytochrome b5 + 2 H2O | cytosol | - | (Naga_101483g1) or (Naga_100273g7) | -

Subsystem: arachidonate biosynthesis IV (8-detaturase, lower eukaryotes)